Organism: Citrobacter telavivensis. Proteins placed by automatic annotation (unreviewed entries).

Member: aldose 1-epimerase (EC 5.1.3.3). Genes: galM (GBB84_01230, A0A6L5E236)
  alpha-D-glucose = beta-D-glucose [RHEA:10264]

Pathway: hexose metabolism (carbohydrate metabolism) in Citrobacter telavivensis.
